# Alanine, aspartate and glutamate metabolism - Candidatus Beckwithbacteria bacterium GW2011_GWC1_49_16
KEGG pathway mib00250
Organism: Candidatus Beckwithbacteria bacterium GW2011_GWC1_49_16 (Prokaryotes > Bacteria > Bacteria incertae sedis > Bacteria candidate phyla)
Projected from a reference pathway through KEGG orthologs, so not all of it need apply to this organism.
Class: Metabolism > Amino acid metabolism

## Reactions
- L-Glutamate <=> Ammonia + 2-Oxoglutarate. L-Glutamate + NAD+ + H2O <=> 2-Oxoglutarate + Ammonia + NADH + H+ (R00243, EC 1.4.1.3). Catalysed by glutamate dehydrogenase (NAD(P)+): UY43_C0001G0488.
- L-Glutamate <=> Ammonia + 2-Oxoglutarate. L-Glutamate + NADP+ + H2O <=> 2-Oxoglutarate + Ammonia + NADPH + H+ (R00248, EC 1.4.1.3). Catalysed by glutamate dehydrogenase (NAD(P)+): UY43_C0001G0488.
- L-Glutamine => D-Glucosamine 6-phosphate. L-Glutamine + D-Fructose 6-phosphate <=> L-Glutamate + D-Glucosamine 6-phosphate (R00768, EC 2.6.1.16). Catalysed by glutamine---fructose-6-phosphate transaminase (isomerizing): UY43_C0001G0621.
- L-Aspartate <=> Oxaloacetate. L-Aspartate + 2-Oxoglutarate <=> Oxaloacetate + L-Glutamate (R00355, EC 2.6.1.1). Catalysed by aspartate aminotransferase: UY43_C0001G0378, UY43_C0001G0142.
- L-Aspartate <=> D-Aspartate (R00491, EC 5.1.1.13). Catalysed by aspartate racemase: UY43_C0001G0635.
- L-Aspartate <=> L-Asparagine. ATP + L-Aspartate + L-Glutamine + H2O <=> AMP + Diphosphate + L-Asparagine + L-Glutamate (R00578, EC 6.3.5.4). Catalysed by asparagine synthase (glutamine-hydrolysing): UY43_C0001G0688.
- L-Aspartate => N6-(1,2-Dicarboxyethyl)-AMP. GTP + IMP + L-Aspartate <=> GDP + Orthophosphate + N6-(1,2-Dicarboxyethyl)-AMP (R01135, EC 6.3.4.4). Catalysed by adenylosuccinate synthase: UY43_C0001G0161.
- N6-(1,2-Dicarboxyethyl)-AMP => Fumarate. N6-(1,2-Dicarboxyethyl)-AMP <=> Fumarate + AMP (R01083, EC 4.3.2.2). Catalysed by adenylosuccinate lyase: UY43_C0001G0160.
- L-Aspartate => N-(L-Arginino)succinate. ATP + L-Citrulline + L-Aspartate <=> AMP + Diphosphate + N-(L-Arginino)succinate (R01954, EC 6.3.4.5). Catalysed by argininosuccinate synthase: UY43_C0001G0338.
